Target: APH1B
Organism: Homo sapiens
Evidence: text mining, prediction, high-throughput screens or automatic expansion of pathway diagrams; not curated as such by hand
Identifier: Q8WW43
Protein name: Gamma-secretase subunit APH-1B

Text-mined or predicted regulation:
Transcription factors without a cited paper, each regulates transcription of APH1B: CEBPA, CTCF, E2F1, GATA2, MITF, PRDM14, STAT1 [PAZAR, DoRothEA confidence D]; CEBPG, OTX2 [ReMap, DoRothEA confidence D]; EGR1 [HOCOMOCO, PAZAR, DoRothEA confidence C]